A KEGG organism pathway
Organism: Pseudomonas zeae (Prokaryotes > Bacteria > other Gammaproteobacteria > Pseudomonas)
Projected from a reference pathway through KEGG orthologs, so not all of it need apply to this organism.

Reaction sequence 1
1) Nitrate <=> Nitrite. Nitrite + Acceptor + H2O <=> Nitrate + Reduced acceptor (R00798, EC 1.7.99.-). Catalysed by assimilatory nitrate reductase catalytic subunit: HU754_010500.
2) Nitrite => Ammonia. Ammonia + 3 NAD+ + 2 H2O <=> Nitrite + 3 NADH + 3 H+ (R00787, EC 1.7.1.4). Catalysed by nitrite reductase [NAD(P)H] small subunit: nirD (HU754_010505); nitrite reductase [NAD(P)H] large subunit: nirB (HU754_010510). Alternatively: Ammonia + 3 NADP+ + 2 H2O <=> Nitrite + 3 NADPH + 3 H+ (R00789, EC 1.7.1.4). Catalysed by nitrite reductase [NAD(P)H] small subunit: nirD; nitrite reductase [NAD(P)H] large subunit: nirB.

Further reactions
* Carbamoyl phosphate => Carbamate. ATP + Carbamate <=> ADP + Carbamoyl phosphate (R01395, EC 2.7.2.2). Catalysed by carbamate kinase: arcC (HU754_023165).
* Ammonia => L-Glutamine. ATP + L-Glutamate + Ammonia <=> ADP + Orthophosphate + L-Glutamine (R00253, EC 6.3.1.2). Catalysed by glutamine synthetase: glnA (HU754_002840), HU754_012295, HU754_012375, HU754_014245, HU754_015295, HU754_018660, HU754_022480, HU754_028800, HU754_028810.
* L-Glutamate <=> Ammonia. L-Glutamate + NAD+ + H2O <=> 2-Oxoglutarate + Ammonia + NADH + H+ (R00243, EC 1.4.1.2). Catalysed by glutamate dehydrogenase: HU754_017265.
* L-Glutamate <=> Ammonia. L-Glutamate + NADP+ + H2O <=> 2-Oxoglutarate + Ammonia + NADPH + H+ (R00248, EC 1.4.1.13, 1.4.1.4). Catalysed by glutamate dehydrogenase (NADP+): gdhA (HU754_025890); glutamate synthase (NADPH) large chain: gltB (HU754_003175); glutamate synthase (NADPH) small chain: HU754_003180.
* L-Glutamine => L-Glutamate. 2 L-Glutamate + NADP+ <=> L-Glutamine + 2-Oxoglutarate + NADPH + H+ (R00114, EC 1.4.1.13). Catalysed by glutamate synthase (NADPH) large chain: gltB; glutamate synthase (NADPH) small chain: HU754_003180.
* CO2 => HCO3-. HCO3- + H+ <=> CO2 + H2O (R10092, EC 4.2.1.1). Catalysed by carbonic anhydrase: HU754_001440, HU754_018290, can (HU754_025325); carbonic anhydrase: HU754_026305.
* HCO3- + Cyanate => Carbamate. Cyanate + H+ + HCO3- <=> CO2 + Carbamate (R03546, EC 4.2.1.104). Catalysed by cyanate lyase: cynS (HU754_018280).
* 2-Nitropropane => Nitrite. Ethylnitronate + Oxygen + Reduced FMN <=> Acetaldehyde + Nitrite + FMN + H2O (R00025, EC 1.13.12.16). Catalysed by nitronate monooxygenase: HU754_013425, HU754_027285.
* Nitrile => Ammonia. Nitrile + 2 H2O <=> Carboxylate + Ammonia (R00540, EC 3.5.5.1). Catalysed by nitrilase: HU754_015760.

Other genes on the map
* HU754_010520: NarK/NasA family nitrate transporter [K02575]

Name of this pathway: Nitrogen metabolism - Pseudomonas zeae
KEGG pathway pze00910
Class: Metabolism > Energy metabolism

Modules complete in this genome
* Assimilatory nitrate reduction, nitrate => ammonia (M00531)
